Organism: Opisthorchis viverrini. Proteins placed by automatic annotation (unreviewed entries).

Sub-pathway: isocitrate from oxaloacetate
Step 1 of 2: citrate synthase (unknown stereospecificity) (EC 2.3.3.16); citrate (Si)-synthase (EC 2.3.3.1). Genes: X801_08111 (A0A1S8WNP6)
  oxaloacetate + acetyl-CoA + H2O = citrate + CoA + H(+) [RHEA:16845]
Step 2 of 2: aconitate hydratase (EC 4.2.1.3). Genes: T265_14256 (A0A074ZDF6), X801_01632 (A0A1S8X700)
  citrate = D-threo-isocitrate [RHEA:10336]

Sub-pathway: succinate from succinyl-CoA (ligase route)
Step 1 of 1: succinate--CoA ligase (ADP-forming) (EC 6.2.1.5). Genes: T265_10291 (A0A074ZDT8)
  succinate + ATP + CoA = succinyl-CoA + ADP + phosphate [RHEA:17661]
Step 1 of 1: succinate--CoA ligase (ADP-forming) (EC 6.2.1.5); succinate--CoA ligase (GDP-forming) (EC 6.2.1.4). Genes: T265_00432 (A0A075A326), X801_00433 (A0A1S8XAC0)
  succinate + ATP + CoA = succinyl-CoA + ADP + phosphate [RHEA:17661]
  GTP + succinate + CoA = succinyl-CoA + GDP + phosphate [RHEA:22120]
Step 1 of 1: succinate--CoA ligase (GDP-forming) (EC 6.2.1.4). Genes: T265_13783 (A0A074ZNZ3), T265_03241 (A0A074ZWL8)
  GTP + succinate + CoA = succinyl-CoA + GDP + phosphate [RHEA:22120]

Sub-pathway: fumarate from succinate (eukaryal route)
Step 1 of 1: succinate dehydrogenase (EC 1.3.5.1). Genes: T265_01077 (A0A075AJ94), X801_04430 (A0A1S8WZ06)
  a quinone + succinate = fumarate + a quinol [RHEA:40523]

Not placed at a step:
Other members. Genes: T265_15668 (A0A074ZV60), T265_06847 (A0A075ACZ8), X801_08802 (A0A1S8WLS4), X801_07652 (A0A1S8WQ35), X801_06891 (A0A1S8WRY0), X801_05441 (A0A1S8WVY8), X801_03301 (A0A1S8X267)

Pathway: tricarboxylic acid cycle (carbohydrate metabolism) in Opisthorchis viverrini.
